Pathway: Cadherin signaling - Calliphora vicina (urban bluebottle blowfly)
KEGG pathway cvj04519
Organism: Calliphora vicina (urban bluebottle blowfly) (Eukaryotes > Animals > Insects > Diptera)
Derived from the reference map by orthology, which does not show that the pathway is active here.
Only part of this genome's gene assignments is listed here.

Interactions and regulation (reference wiring, genes placed by orthology):
Key: -> activation, -| inhibition, => induced expression, =| repressed expression, --- binding, -+- dissociation, ..> indirect effect, -/- lost interaction, ... state change.
the complex of Abi + HSPC300 + Hem/135955976 [NCKAP1] + Sra-1 -> Arpc5 group (Arpc5, Arpc4, Arpc3A, Arpc1, Arp3, Arp2, Arpc2)
Arpc5 group -> Act5C group (Act5C, Act57B, Act88F, Act87E, 135958924 [ACTB_G1])
wg group (wg, Wnt5, Wnt6, Wnt10) -> the complex of arr + fz2/fz/fz4
the complex of arr + fz2/fz/fz4 -> dsh
dsh -| the complex of sgg + Axn + Apc2
135963365 [CDH23] -+- p120ctn; arm
p120ctn -> Vav
p120ctn -| Rho1
Vav -> Cdc42; RhoL group (RhoL, Rac1, Rac2, Mtl)
Rho1 -> Rok
Rok -> IKKbeta (indirect effect)
IKKbeta -> cact (phosphorylation)
cact -+- Rel
arm -> arm (indirect effect)
arm -+- alpha-Cat
arm -> the complex of pan + nej
alpha-Cat -| IKKbeta
sgg -| arm (phosphorylation)
Axn -> the complex of sgg + Apc2 + 135956324 [CSNK1A]
135963365 [CDH23] --- arm; p120ctn
135963365 [CDH23] -> Egfr; Cad96Ca; InR
p120ctn -> RhoGAPp190
RhoGAPp190 -| Rho1
arm --- alpha-Cat
alpha-Cat --- jub; Act5C group; cno/Vinc/Actn
alpha-Cat -> the complex of kibra + Mer
jub -> the complex of scalloped + yki (indirect effect)
jub -| the complex of wts + mats
the complex of wts + mats -| the complex of scalloped + yki (phosphorylation)
cno/Vinc/Actn --- Act5C group
kibra -> the complex of wts + mats
Mer -> 135963418 [SAV1]
135963418 [SAV1] -> wts (phosphorylation)
Tao -> lic (phosphorylation)
lic -> p38b/p38a (phosphorylation)
p38b/p38a -> Tao
Egfr -> Ras64B/Ras85D (indirect effect)
Dsor1 -> rl (phosphorylation)
the complex of Abi + HSPC300 + Hem/135955976 [NCKAP1] + Sra-1 -> Arpc5 group
Act5C group -> Grd group (Grd, Rdl, Lcch3, 135957747 [GABRA]) (indirect effect)
Sur-8 -> Ras64B/Ras85D
Cad99C --- 135963365 [CDH23]
135963365 [CDH23] --- Sans/135956881 [USH1C]
Sans/135956881 [USH1C] --- Myo31DF group (Myo31DF, Myo61F, Myo95E, ck, Myo28B1)
135963365 [CDH23] --- Cad99C
Cad99C --- the complex of Tmhs/135960121 [LHFPL] + 135952452 [TMIE] + Tmc + Cib2
wg group -> the complex of arr + fz2/fz/fz4
the complex of arr + fz2/fz/fz4 -> arm (indirect effect)
arm -> the complex of pan + nej
ds --- ft
ft --- sdt; Gug
stan --- the complex of stan + Vang
kug --- Gug; Abi group (Abi, Hem, Sra-1, HSPC300, 135955976 [NCKAP1]); ena
Vang -> pk/esn
Wnt5 -> the complex of stan + fz2/fz/fz4
the complex of stan + fz2/fz/fz4 -> dsh
dsh -> DAAM
dsh -> RhoL group (indirect effect)
DAAM -+- Rho1
Rho1 -> bsk/135953745 [JNK] (indirect effect)
RhoL group -> bsk/135953745 [JNK] (indirect effect)

Genes:
Wnt5 (135960825): wingless-type MMTV integration site family, member 5 [K00444]
Wnt6 (135951098): wingless-type MMTV integration site family, member 6 [K00445]
Wnt10 (135949832): wingless-type MMTV integration site family, member 10 [K01357]
Apc2 (135963455): adenomatosis polyposis coli protein [K02085]
arm (135959003): catenin beta 1 [K02105]
Axn (135962772): axin 1 [K02157]
dsh (135956292): segment polarity protein dishevelled [K02353]
fz4 (135957678): frizzled 4 [K02354]
fz2 (135953079): frizzled 5/8 [K02375]
fz (135954282): frizzled 1/7 [K02432]
Rel (135954764): nuclear factor NF-kappa-B p105 subunit [K02580]
arr (135959780): low density lipoprotein receptor-related protein 5/6 [K03068]
sgg (135957215): glycogen synthase kinase 3 beta [K03083; EC 2.7.11.26]
wg (135952015): wingless-type MMTV integration site family, member 1 [K03209]
Egfr (135961949): epidermal growth factor receptor [K04361; EC 2.7.10.1]
Cad96Ca (135963234): fibroblast growth factor receptor 1 [K04362; EC 2.7.10.1]
Dsor1 (135956615): mitogen-activated protein kinase kinase 1 [K04368; EC 2.7.12.2]
rl (135950019): mitogen-activated protein kinase 1/3 [K04371; EC 2.7.11.24]
RhoL (135948804): Ras-related C3 botulinum toxin substrate 1 [K04392]
Rac1 (135953219): Ras-related C3 botulinum toxin substrate 1 [K04392]
Rac2 (135954488): Ras-related C3 botulinum toxin substrate 1 [K04392]
Mtl (135963853): Ras-related C3 botulinum toxin substrate 1 [K04392]
Cdc42 (135956586): cell division control protein 42 [K04393]
Tao (135959136): thousand and one amino acid protein kinase [K04429; EC 2.7.11.1]
lic (135957415): mitogen-activated protein kinase kinase 3 [K04432; EC 2.7.12.2]
bsk (135950151): mitogen-activated protein kinase 8/9/10 (c-Jun N-terminal kinase) [K04440; EC 2.7.11.24]
135953745: mitogen-activated protein kinase 8/9/10 (c-Jun N-terminal kinase) [K04440; EC 2.7.11.24]
p38b (135950936): p38 MAP kinase [K04441; EC 2.7.11.24]
p38a (135963449): p38 MAP kinase [K04441; EC 2.7.11.24]
pan (135962856): transcription factor 7-like 2 [K04491]
nej (135956219): E1A/CREB-binding protein [K04498; EC 2.3.1.48]
Psn (135955277): presenilin 1 [K04505; EC 3.4.23.-]
Vang (135961782): vang-like [K04510]
pk (135960881): prickle [K04511]
esn (135961276): prickle [K04511]
DAAM (135959008): dishevelled associated activator of morphogenesis [K04512]
Rho1 (135962471): Ras homolog gene family, member A [K04513]
Rok (135958825): Rho-associated protein kinase 1 [K04514; EC 2.7.11.39]
stan (135960958): cadherin EGF LAG seven-pass G-type receptor 1 [K04600]
fz3 (135957065): frizzled [K04690]
cact (135949904): NF-kappa-B inhibitor alpha [K04734]
InR (135949326): insulin-like growth factor 1 receptor [K05087; EC 2.7.10.1]
dnt (135950002): RYK receptor-like tyrosine kinase [K05128; EC 2.7.10.1]
drl (135951805): RYK receptor-like tyrosine kinase [K05128; EC 2.7.10.1]
Drl-2 (135961074): RYK receptor-like tyrosine kinase [K05128; EC 2.7.10.1]
Grd (135955737): gamma-aminobutyric acid receptor subunit alpha [K05175]
135957747: gamma-aminobutyric acid receptor subunit alpha [K05175]
Rdl (135955244): gamma-aminobutyric acid receptor subunit beta [K05181]
Lcch3 (135957710): gamma-aminobutyric acid receptor subunit beta [K05181]
Gug (135954267): arginine-glutamic acid dipeptide repeats protein [K05628]
alpha-Cat (135963176): catenin alpha [K05691]
135958924: actin beta/gamma 1 [K05692]
Act5C (135959027): actin beta/gamma 1 [K05692]
Act57B (135959795): actin beta/gamma 1 [K05692]
Act88F (135962005): actin beta/gamma 1 [K05692]
Act87E (135964225): actin beta/gamma 1 [K05692]
Actn (135958880): actinin alpha 1/4 [K05699]
Vinc (135959248): vinculin [K05700]
cno (135957602): afadin [K05702]
Fak (135959907): focal adhesion kinase 1 [K05725; EC 2.7.10.2]
Vav (135956274): guanine nucleotide exchange factor VAV [K05730]
RhoGAPp190 (135959199): glucocorticoid receptor DNA-binding factor 1 [K05732]
ena (135962510): enabled [K05746]
Sra-1 (135963525): cytoplasmic FMR1 interacting protein [K05749]
135955976: NCK-associated protein 1 [K05750]
Hem (135956078): NCK-associated protein 1 [K05750]
Abi (135963469): abl interactor 2 [K05751]
HSPC300 (135960456): chromosome 3 open reading frame 10 [K05752]
Arpc5 (135951423): actin related protein 2/3 complex, subunit 5 [K05754]
Arpc4 (135951678): actin related protein 2/3 complex, subunit 4 [K05755]
Arpc3A (135948644): actin related protein 2/3 complex, subunit 3 [K05756]
Arpc1 (135950160): actin related protein 2/3 complex, subunit 1A/1B [K05757]
Arpc2 (135951657): actin related protein 2/3 complex, subunit 2 [K05758]
sdt (135959150): MAGUK p55 subfamily member 5 [K06091]
pen-2 (135950955): presenilin enhancer 2 [K06170]
Nct (135964150): nicastrin [K06171]
aph-1 (135950076): gamma-secretase subunit APH-1 [K06172]
Pp1alpha-96A (135949184): serine/threonine-protein phosphatase PP1 catalytic subunit [K06269; EC 3.1.3.16]
flw (135956517): serine/threonine-protein phosphatase PP1 catalytic subunit [K06269; EC 3.1.3.16]
Pp1-87B (135960081): serine/threonine-protein phosphatase PP1 catalytic subunit [K06269; EC 3.1.3.16]
14-3-3epsilon (135955001): 14-3-3 protein epsilon [K06630]
mats (135963639): MOB kinase activator 1 [K06685]
Kul (135948728): disintegrin and metalloproteinase domain-containing protein 10 [K06704; EC 3.4.24.81]
kuz (135952459): disintegrin and metalloproteinase domain-containing protein 10 [K06704; EC 3.4.24.81]
135963365: cadherin 23 [K06813]
IKKbeta (135958920): inhibitor of nuclear factor kappa-B kinase subunit beta [K07209; EC 2.7.11.10]
Ras85D (135949221): GTPase KRas [K07827]
Ras64B (135955007): Ras-related protein R-Ras2 [K07830]
wts (135948675): serine/threonine-protein kinase LATS1/2 [K08791; EC 2.7.11.1]
135956324: casein kinase 1, alpha [K08957; EC 2.7.11.1]
scalloped (135956948): transcriptional enhancer factor [K09448]
Myo31DF (135949963): myosin I [K10356]
Myo61F (135955825): myosin I [K10356]
Myo95E (135963451): myosin I [K10356]
ck (135951843): myosin VIIa [K10359]
Myo28B1 (135952340): myosin VIIa [K10359]
14-3-3zeta (135961788): 14-3-3 protein beta/theta/zeta [K16197]
Cad99C (135963411): protocadherin-15 [K16500]
kug (135955608): protocadherin Fat 1/3 [K16506]
ds (135952458): protocadherin-16/23 [K16507]
ft (135952034): protocadherin Fat 4 [K16669]
jub (135957072): LIM domain-containing protein [K16682]
Mer (135957179): merlin [K16684]
kibra (135963973): protein KIBRA [K16685]
135963418: scaffold protein salvador [K16686]
yki (135960605): transcriptional coactivator YAP1 [K16687]
Arp2 (135957530): actin-related protein 2 [K17260]
Arp3 (135954241): actin-related protein 3 [K18584]
Sur-8 (135963546): leucine-rich repeat protein SHOC2 [K19613]
135956881: harmonin [K21877]
Sans (135960590): Usher syndrome type-1G protein [K21878]
Tmc (135955518): transmembrane channel-like protein [K21988]
p120ctn (135960024): catenin delta-2 [K23491]
Cib2 (135961784): calcium and integrin-binding protein 2 [K23837]
Tmhs (135953978): LHFPL tetraspan subfamily member protein [K23893]
135960121: LHFPL tetraspan subfamily member protein [K23893]
135952452: transmembrane inner ear expressed protein [K23907]
